A KEGG organism pathway
Organism: Methanococcoides burtonii (Prokaryotes > Archaea > Methanobacteriota > Methanococcoides)
Genes are placed on KEGG's reference pathway by orthology. The organism may not use every step.

[Genes]
Mbur_1131: 8-oxoguanine DNA glycosylase [K03660; EC 3.2.2.-, 4.2.99.18]
Mbur_1101: Endonuclease III [K10773; EC 3.2.2.-, 4.2.99.18]
Mbur_2164: Endonuclease III [K10773; EC 3.2.2.-, 4.2.99.18]
Mbur_2193: archaeal DNA polymerase sliding clamp [K04802]
Mbur_1913: FEN1 flap endonuclease with 5'-3' exonuclease activity [K04799; EC 3.1.-.-]
dnl1 (Mbur_1088): DNA ligase 1, ATP-dependent [K10747; EC 6.5.1.1, 6.5.1.6, 6.5.1.7]
Mbur_0590: DNA-3-methyladenine glycosylase [K01246; EC 3.2.2.20]
Mbur_1441: DNA-3-methyladenine glycosylase I family protein [K01246; EC 3.2.2.20]
Mbur_2338: Uracil DNA glycosylase [K21929; EC 3.2.2.27]
Mbur_2145: Exodeoxyribonuclease III [K01142; EC 3.1.11.2]
Mbur_2015: TIM alpha/beta barrel protein [K01151; EC 3.1.21.2]
Mbur_1505: Single stranded DNA specific Exonuclease recJ [K07462; EC 3.1.-.-]
Mbur_2340: Single-stranded DNA-specific exonuclease RecJ-like phosphoesterase [K07462; EC 3.1.-.-]

This pathway is Base excision repair - Methanococcoides burtonii.
KEGG pathway mbu03410
Class: Genetic Information Processing > Replication and repair
